Spermidine biosynthesis in Fervidobacterium nodosum Rt17-B1

Class: Amine and polyamine biosynthesis. Proteins placed by automatic annotation (unreviewed entries).

Sub-pathway: spermidine from putrescine
Step 1 of 1: spermidine synthase (EC 2.5.1.16). Genes: speE (Fnod_1326, A7HMP0)
  S-adenosyl 3-(methylsulfanyl)propylamine + putrescine = S-methyl-5'-thioadenosine + spermidine + H(+) [RHEA:12721]
